Organism: Methylomonas methanica MC09. Proteins placed by automatic annotation (unreviewed entries).

Sub-pathway: L-homoserine from L-aspartate
Step 1 of 3: aspartate kinase (EC 2.7.2.4). Genes: Metme_0764 (G0A5S8)
  L-aspartate + ATP = 4-phospho-L-aspartate + ADP [RHEA:23776]
Step 2 of 3: aspartate-semialdehyde dehydrogenase (EC 1.2.1.11). Genes: asd (Metme_4023, F9ZZI3)
  L-aspartate 4-semialdehyde + phosphate + NADP(+) = 4-phospho-L-aspartate + NADPH + H(+) [RHEA:24284]
Step 3 of 3: homoserine dehydrogenase (EC 1.1.1.3). Genes: Metme_2838 (G0A080)
  L-homoserine + NAD(+) = L-aspartate 4-semialdehyde + NADH + H(+) [RHEA:15757]

Sub-pathway: O-succinyl-L-homoserine from L-homoserine
Step 1 of 1: homoserine O-succinyltransferase (EC 2.3.1.46). Genes: metAS (Metme_0886, G0A6M3)
  L-homoserine + succinyl-CoA = O-succinyl-L-homoserine + CoA [RHEA:22008]

Sub-pathway: L-homocysteine from O-succinyl-L-homoserine
Step 1 of 1. Genes: metZ (Metme_0612, G0A409)
  O-succinyl-L-homoserine + hydrogen sulfide = L-homocysteine + succinate [RHEA:27826]

Sub-pathway: L-methionine from L-homocysteine (MetE route)
Step 1 of 1: 5-methyltetrahydropteroyltriglutamate--homocysteine S-methyltransferase (EC 2.1.1.14). Genes: metE (Metme_3116, G0A3M0)
  5-methyltetrahydropteroyltri-L-glutamate + L-homocysteine = tetrahydropteroyltri-L-glutamate + L-methionine [RHEA:21196]

Sub-pathway: L-methionine from L-homocysteine (MetH route)
Step 1 of 1: methionine synthase (EC 2.1.1.13). Genes: Metme_4529 (G0A5L1)
  (6S)-5-methyl-5,6,7,8-tetrahydrofolate + L-homocysteine = (6S)-5,6,7,8-tetrahydrofolate + L-methionine [RHEA:11172]

Pathway: L-methionine biosynthesis via de novo pathway (amino-acid biosynthesis) in Methylomonas methanica MC09.
